Glycolysis / Gluconeogenesis in Thiothrix nivea DSM 5205
Subsystem of EMBL GEMs Thiothrix nivea DSM 5205, a genome-scale metabolic model of Thiothrix nivea DSM 5205. It holds 21 reactions and 30 genes.
The model file names no subsystems; reactions are grouped by the subsystem or pathway that their identifiers have in BiGG, VMH, KEGG or MetaCyc, so a group may be only a fragment of its pathway.

reaction | equation | compartment | EC | gene rule | PMID
ENO: Enolase | D-Glycerate 2-phosphate ⇌ H2O + Phosphoenolpyruvate | cytosol | 4.2.1.11 | WP_002710527.1 | -
PYK: Pyruvate kinase | ADP + H+ + Phosphoenolpyruvate → ATP + Pyruvate | cytosol | 2.7.1.40 | WP_002706921.1 or WP_002707479.1 or WP_002709011.1 | -
PDH: Pyruvate dehydrogenase | Coenzyme A + Nicotinamide adenine dinucleotide + Pyruvate → Acetyl-CoA + CO2 + Nicotinamide adenine dinucleotide - reduced | cytosol | 2.3.1.12 | (WP_002706975.1 and WP_002707076.1 and WP_002707756.1) or (WP_002707074.1 and WP_002707075.1 and WP_002707076.1) or (WP_002707074.1 and WP_002707075.1 and WP_002707755.1) | -
POR_syn: Pyruvate-ferredoxin oxidoreductase | Coenzyme A + Pyruvate + 2 Oxidized ferredoxin → Acetyl-CoA + CO2 + H+ + 2 Reduced ferredoxin | cytosol | 1.2.7.1, 1.2.7.11 | WP_002709131.1 | -
PPS: Phosphoenolpyruvate synthase | ATP + H2O + Pyruvate → AMP + 2 H+ + Phosphoenolpyruvate + Phosphate | cytosol | 2.7.9.2 | WP_002710470.1 | -
HEX1: Hexokinase (D-glucose:ATP) | ATP + D-Glucose → ADP + D-Glucose 6-phosphate + H+ | cytosol | 2.7.1.2 | WP_002710229.1 | -
PGI: Glucose-6-phosphate isomerase | D-Glucose 6-phosphate ⇌ D-Fructose 6-phosphate | cytosol | 5.3.1.9 | WP_002708961.1 | -
PFK: Phosphofructokinase | ATP + D-Fructose 6-phosphate → ADP + D-Fructose 1,6-bisphosphate + H+ | cytosol | 2.7.1.11 | WP_002709266.1 | -
FBA: Fructose-bisphosphate aldolase | D-Fructose 1,6-bisphosphate ⇌ Dihydroxyacetone phosphate + Glyceraldehyde 3-phosphate | cytosol | 4.1.2.13 | WP_002709010.1 | -
TPI: Triose-phosphate isomerase | Dihydroxyacetone phosphate ⇌ Glyceraldehyde 3-phosphate | cytosol | 5.3.1.1 | WP_002707998.1 | -
GAPD: Glyceraldehyde-3-phosphate dehydrogenase | Glyceraldehyde 3-phosphate + Nicotinamide adenine dinucleotide + Phosphate ⇌ 3-Phospho-D-glyceroyl phosphate + H+ + Nicotinamide adenine dinucleotide - reduced | cytosol | 1.2.1.59 | WP_002709013.1 or WP_086014500.1 | -
GAPDi_nadp: Glyceraldehyde-3-phosphate dehydrogenase (NAD(P)+) (phosphorylating) | 3-Phospho-D-glyceroyl phosphate + H+ + Nicotinamide adenine dinucleotide phosphate - reduced → Glyceraldehyde 3-phosphate + Nicotinamide adenine dinucleotide phosphate + Phosphate | cytosol | 1.2.1.59 | WP_086014500.1 | -
PGK: Phosphoglycerate kinase | 3-Phospho-D-glycerate + ATP ⇌ 3-Phospho-D-glyceroyl phosphate + ADP | cytosol | 2.7.2.3 | WP_002709012.1 | -
FBP: Fructose-bisphosphatase | D-Fructose 1,6-bisphosphate + H2O → D-Fructose 6-phosphate + Phosphate | cytosol | 3.1.3.11 | WP_002709116.1 | -
PEPCK_re: PEPCK re | GTP + Oxaloacetate → CO2 + GDP + Phosphoenolpyruvate | cytosol | 4.1.1.32 | WP_002707916.1 or WP_002710794.1 | -
PGM: Phosphoglycerate mutase | D-Glycerate 2-phosphate ⇌ 3-Phospho-D-glycerate | cytosol | 5.4.2.12 | WP_002707185.1 or WP_002708817.1 | -
GLBRAN2: 1,4-alpha-glucan branching enzyme (glycogen -> bglycogen) | Glycogen → Branching glycogen | cytosol | 2.4.1.18 | WP_002708956.1 | -
GLCP2: Glycogen phosphorylase | Branching glycogen + Phosphate → D-Glucose 1-phosphate | cytosol | 2.4.1.1 | WP_002707734.1 | -
GLGC: Glucose-1-phosphate adenylyltransferase | ATP + D-Glucose 1-phosphate + H+ → ADPglucose + Diphosphate | cytosol | 2.7.7.27 | WP_002708959.1 | -
GLCS1: Glycogen synthase (ADPGlc) | ADPglucose → ADP + Glycogen + H+ | cytosol | 2.4.1.21 | WP_002708955.1 | -
GLCP: Glycogen phosphorylase | Glycogen + Phosphate → D-Glucose 1-phosphate | cytosol | - | WP_002707734.1 or WP_002708954.1 or WP_002708956.1 | -